Peptidoglycan biosynthesis in Mycobacterium pseudokansasii

Class: Cell wall biogenesis. Proteins placed by automatic annotation (unreviewed entries).

Member: D-alanine--D-alanine ligase (EC 6.3.2.4). Genes: ddl (LAUMK142_01779, A0A498QNG9)
  2 D-alanine + ATP = D-alanyl-D-alanine + ADP + phosphate + H(+) [RHEA:11224]
Member: UDP-N-acetylmuramate dehydrogenase (EC 1.3.1.98). Genes: murB (LAUMK142_00678, A0A498QQR8)
  UDP-N-acetyl-alpha-D-muramate + NADP(+) = UDP-N-acetyl-3-O-(1-carboxyvinyl)-alpha-D-glucosamine + NADPH + H(+) [RHEA:12248]
Member: glutamate racemase (EC 5.1.1.3). Genes: murI (LAUMK142_04030, A0A498QWP7)
  L-glutamate = D-glutamate [RHEA:12813]
Member: UDP-N-acetylmuramoyl-L-alanine--D-glutamate ligase (EC 6.3.2.9). Genes: murD (LAUMK142_03348, A0A498QT76)
  UDP-N-acetyl-alpha-D-muramoyl-L-alanine + D-glutamate + ATP = UDP-N-acetyl-alpha-D-muramoyl-L-alanyl-D-glutamate + ADP + phosphate + H(+) [RHEA:16429]
Member: UDP-N-acetylglucosamine 1-carboxyvinyltransferase (EC 2.5.1.7). Genes: murA (LAUMK142_04061, A0A498R0S9)
  phosphoenolpyruvate + UDP-N-acetyl-alpha-D-glucosamine = UDP-N-acetyl-3-O-(1-carboxyvinyl)-alpha-D-glucosamine + phosphate [RHEA:18681]
Member: UDP-N-acetylmuramate--L-alanine ligase (EC 6.3.2.8). Genes: murC (LAUMK142_03345, A0A498QVU6)
  UDP-N-acetyl-alpha-D-muramate + L-alanine + ATP = UDP-N-acetyl-alpha-D-muramoyl-L-alanine + ADP + phosphate + H(+) [RHEA:23372]
Member: UDP-N-acetylmuramoyl-L-alanyl-D-glutamate--2,6-diaminopimelate ligase (EC 6.3.2.13). Genes: murE (LAUMK142_03351, A0A498QYI6)
  UDP-N-acetyl-alpha-D-muramoyl-L-alanyl-D-glutamate + meso-2,6-diaminopimelate + ATP = UDP-N-acetyl-alpha-D-muramoyl-L-alanyl-gamma-D-glutamyl-meso-2,6-diaminopimelate + ADP + phosphate + H(+) [RHEA:23676]
Member: peptidoglycan glycosyltransferase (EC 2.4.99.28). Genes: ftsW (LAUMK142_03347, A0A498QSS1)
  [GlcNAc-(1->4)-Mur2Ac(oyl-L-Ala-gamma-D-Glu-L-Lys-D-Ala-D-Ala)](n)-di-trans,octa-cis-undecaprenyl diphosphate + beta-D-GlcNAc-(1->4)-Mur2Ac(oyl-L-Ala-gamma-D-Glu-L-Lys-D-Ala-D-Ala)-di-trans,octa-cis-undecaprenyl diphosphate = [GlcNAc-(1->4)-Mur2Ac(oyl-L-Ala-gamma-D-Glu-L-Lys-D-Ala-D-Ala)](n+1)-di-trans,octa-cis-undecaprenyl diphosphate + di-trans,octa-cis-undecaprenyl diphosphate + H(+) [RHEA:23708]
Member: UDP-N-acetylmuramoyl-tripeptide--D-alanyl-D-alanine ligase (EC 6.3.2.10). Genes: murF_1 (LAUMK142_03350, A0A498QUS4)
  D-alanyl-D-alanine + UDP-N-acetyl-alpha-D-muramoyl-L-alanyl-gamma-D-glutamyl-meso-2,6-diaminopimelate + ATP = UDP-N-acetyl-alpha-D-muramoyl-L-alanyl-gamma-D-glutamyl-meso-2,6-diaminopimeloyl-D-alanyl-D-alanine + ADP + phosphate + H(+) [RHEA:28374]
Member: phospho-N-acetylmuramoyl-pentapeptide-transferase (EC 2.7.8.13). Genes: mraY (LAUMK142_03349, A0A498QQI5)
  UDP-N-acetyl-alpha-D-muramoyl-L-alanyl-gamma-D-glutamyl-meso-2,6-diaminopimeloyl-D-alanyl-D-alanine + di-trans,octa-cis-undecaprenyl phosphate = di-trans,octa-cis-undecaprenyl diphospho-N-acetyl-alpha-D-muramoyl-L-alanyl-D-glutamyl-meso-2,6-diaminopimeloyl-D-alanyl-D-alanine + UMP [RHEA:28386]
Member: undecaprenyldiphospho-muramoylpentapeptide beta-N-acetylglucosaminyltransferase (EC 2.4.1.227). Genes: murG (LAUMK142_03346, A0A498QWB0)
  di-trans,octa-cis-undecaprenyl diphospho-N-acetyl-alpha-D-muramoyl-L-alanyl-D-glutamyl-meso-2,6-diaminopimeloyl-D-alanyl-D-alanine + UDP-N-acetyl-alpha-D-glucosamine = di-trans,octa-cis-undecaprenyl diphospho-[N-acetyl-alpha-D-glucosaminyl-(1->4)]-N-acetyl-alpha-D-muramoyl-L-alanyl-D-glutamyl-meso-2,6-diaminopimeloyl-D-alanyl-D-alanine + UDP + H(+) [RHEA:31227]
Member: lipid II isoglutaminyl synthase (glutamine-hydrolyzing) (EC 6.3.5.13); glutaminase (EC 3.5.1.2). Genes: cbiA (LAUMK142_05482, A0A498QZK4)
  beta-D-GlcNAc-(1->4)-Mur2Ac(oyl-L-Ala-gamma-D-Glu-L-Lys-D-Ala-D-Ala)-di-trans,octa-cis-undecaprenyl diphosphate + L-glutamine + ATP + H2O = beta-D-GlcNAc-(1->4)-Mur2Ac(oyl-L-Ala-D-isoglutaminyl-L-Lys-D-Ala-D-Ala)-di-trans,octa-cis-undecaprenyl diphosphate + L-glutamate + ADP + phosphate + H(+) [RHEA:57928]
  L-glutamine + H2O = L-glutamate + NH4(+) [RHEA:15889]
Member: lipid II isoglutaminyl synthase (glutamine-hydrolyzing) (EC 6.3.5.13). Genes: murF_2 (LAUMK142_05481, A0A498QYV8)
  beta-D-GlcNAc-(1->4)-Mur2Ac(oyl-L-Ala-gamma-D-Glu-L-Lys-D-Ala-D-Ala)-di-trans,octa-cis-undecaprenyl diphosphate + L-glutamine + ATP + H2O = beta-D-GlcNAc-(1->4)-Mur2Ac(oyl-L-Ala-D-isoglutaminyl-L-Lys-D-Ala-D-Ala)-di-trans,octa-cis-undecaprenyl diphosphate + L-glutamate + ADP + phosphate + H(+) [RHEA:57928]
  beta-D-GlcNAc-(1->4)-Mur2Ac(oyl-L-Ala-gamma-D-O-P-Glu-L-Lys-D-Ala-D-Ala)-di-trans,octa-cis-undecaprenyl diphosphate + NH4(+) = beta-D-GlcNAc-(1->4)-Mur2Ac(oyl-L-Ala-D-isoglutaminyl-L-Lys-D-Ala-D-Ala)-di-trans,octa-cis-undecaprenyl diphosphate + phosphate + H(+) [RHEA:57932]
  beta-D-GlcNAc-(1->4)-Mur2Ac(oyl-L-Ala-gamma-D-Glu-L-Lys-D-Ala-D-Ala)-di-trans,octa-cis-undecaprenyl diphosphate + ATP = beta-D-GlcNAc-(1->4)-Mur2Ac(oyl-L-Ala-gamma-D-O-P-Glu-L-Lys-D-Ala-D-Ala)-di-trans,octa-cis-undecaprenyl diphosphate + ADP [RHEA:59488]
Other members. Genes: LAUMK142_01316 (A0A498QK23), LAUMK142_00286 (A0A498QKI5), LAUMK142_00679 (A0A498QKU3), ldtA (LAUMK142_00175, A0A498QNT7), ldtB_1 (LAUMK142_03096, A0A498QS18), ldtB_2 (LAUMK142_03936, A0A498QV07)
